One subsystem of EMBL GEMs Ruania albidiflava DSM 18029, a genome-scale metabolic model of Ruania albidiflava DSM 18029: 3 reactions and 2 genes.
The model file names no subsystems; reactions are grouped by the subsystem or pathway that their identifiers have in BiGG, VMH, KEGG or MetaCyc, so a group may be only a fragment of its pathway.

- ATP + CoA + Hexadecanoate (n-C16:0) → AMP + Palmitoyl-CoA (n-C16:0CoA) + Diphosphate in the cytosol. Fatty acid  CoA ligase  hexadecanoate (EC 6.2.1.3), encoded by WP_022916804.1 or WP_022917859.1.
- ATP + CoA + Hexadecenoate (n-C16:1) → AMP + Hexadecenoyl-CoA (n-C16:1CoA) + Diphosphate in the cytosol. Fatty acid  CoA ligase  hexadecenoate, encoded by WP_022916804.1 or WP_022917859.1.
- ATP + CoA + Octadecenoate (n-C18:1) → AMP + Octadecenoyl-CoA (n-C18:1CoA) + Diphosphate in the cytosol. Fatty acid  CoA ligase  octadecenoate, encoded by WP_022916804.1 or WP_022917859.1.

Genes: WP_022916804.1, WP_022917859.1

Subsystem: Fatty acid activation